A KEGG organism pathway
Organism: Streptococcus iniae ISNO (Prokaryotes > Bacteria > Bacilli > Streptococcus)
Projected from a reference pathway through KEGG orthologs, so not all of it need apply to this organism.

Reaction sequence 1:
1. 3-Phospho-D-glycerate <=> 3-Phosphonooxypyruvate. 3-Phospho-D-glycerate + NAD+ <=> 3-Phosphonooxypyruvate + NADH + H+ (R01513, EC 1.1.1.95). Catalysed by D-3-phosphoglycerate dehydrogenase / 2-oxoglutarate reductase: DW64_07120.
2. 3-Phosphonooxypyruvate <=> O-Phospho-L-serine. O-Phospho-L-serine + 2-Oxoglutarate <=> 3-Phosphonooxypyruvate + L-Glutamate (R04173, EC 2.6.1.52). Catalysed by phosphoserine aminotransferase: DW64_07130.
3. O-Phospho-L-serine => L-Serine. O-Phospho-L-serine + H2O <=> L-Serine + Orthophosphate (R00582, EC 3.1.3.3). Catalysed by phosphoserine phosphatase: DW64_05975.

Reaction sequence 2 (genes listed for only part of it):
1. L-Aspartate => 4-Phospho-L-aspartate. Reaction R00480. No gene is listed for this step.
2. 4-Phospho-L-aspartate => L-Aspartate 4-semialdehyde. L-Aspartate 4-semialdehyde + Orthophosphate + NADP+ <=> 4-Phospho-L-aspartate + NADPH + H+ (R02291, EC 1.2.1.11). Catalysed by aspartate-semialdehyde dehydrogenase: DW64_04560.
3. L-Aspartate 4-semialdehyde <=> L-Homoserine. L-Homoserine + NAD+ <=> L-Aspartate 4-semialdehyde + NADH + H+ (R01773, EC 1.1.1.3). Catalysed by homoserine dehydrogenase: DW64_05205. Alternatively: L-Homoserine + NADP+ <=> L-Aspartate 4-semialdehyde + NADPH + H+ (R01775, EC 1.1.1.3). Catalysed by homoserine dehydrogenase: DW64_05205.
4. L-Homoserine => O-Phospho-L-homoserine. ATP + L-Homoserine <=> ADP + O-Phospho-L-homoserine (R01771, EC 2.7.1.39). Catalysed by homoserine kinase: DW64_05200.
5. O-Phospho-L-homoserine => L-Threonine. O-Phospho-L-homoserine + H2O <=> L-Threonine + Orthophosphate (R01466, EC 4.2.3.1). Catalysed by threonine synthase: DW64_00365.

Further reactions:
  Glycine <=> L-Serine. 5,10-Methylenetetrahydrofolate + Glycine + H2O <=> Tetrahydrofolate + L-Serine (R00945, EC 2.1.2.1). Catalysed by glycine hydroxymethyltransferase: glyA (DW64_04905).
  L-Serine => Pyruvate. L-Serine <=> Pyruvate + Ammonia (R00220, EC 4.3.1.17). Catalysed by L-serine dehydratase: DW64_10100, DW64_10105.
  Dihydrolipoylprotein => Lipoylprotein. Dihydrolipoylprotein + NAD+ <=> Lipoylprotein + NADH + H+ (R03815, EC 1.8.1.4). Catalysed by dihydrolipoyl dehydrogenase: DW64_03780.
  L-Allothreonine => L-2-Amino-3-oxobutanoic acid. L-Allothreonine + NADP+ <=> L-2-Amino-3-oxobutanoic acid + NADPH + H+ (R10851, EC 1.1.1.381). Catalysed by 3-hydroxy acid dehydrogenase / malonic semialdehyde reductase: DW64_05005.
  D-Glycerate => 2-Phospho-D-glycerate. D-Glycerate + ATP <=> 2-Phospho-D-glycerate + ADP (R08572, EC 2.7.1.165). Catalysed by glycerate 2-kinase: DW64_09615.
  2-Phospho-D-glycerate <=> 3-Phospho-D-glycerate (R01518, EC 5.4.2.11). Catalysed by 2,3-bisphosphoglycerate-dependent phosphoglycerate mutase: DW64_02875.

The pathway described above: Glycine, serine and threonine metabolism - Streptococcus iniae ISNO
KEGG pathway sio00260
Class: Metabolism > Amino acid metabolism

Modules complete in this genome:
  Serine biosynthesis, glycerate-3P => serine (M00020)
